iYLI647 (YeastsModels): Citric Acid Cycle
Organism: Yarrowia lipolytica CLIB122
14 reactions and 18 genes.

- Citrate <=> Isocitrate in the cytoplasm. aconitase (EC 4.2.1.3), encoded by YALI0D09361g.
- NADP+ + Isocitrate => Nicotinamide adenine dinucleotide phosphate reduced + CO2 + 2_Oxoglutarate in the cytoplasm. isocitrate dehydrogenase NADP, encoded by YALI0F04095g.
- H2O + Acetyl_CoA + Oxaloacetate => H + Coenzyme_A + Citrate in the mitochondrion. citrate synthase (EC 2.3.3.1, 2.3.3.16, 2.3.3.3), encoded by (YALI0E00638g) or (YALI0E02684g).
- Citrate <=> Isocitrate in the mitochondrion. Aconitate hydratase (EC 4.2.1.3), encoded by (YALI0D09361g) or (YALI0E14949g).
- NAD+ + Isocitrate => Nicotinamide adenine dinucleotide reduced + 2_Oxoglutarate + CO2 in the mitochondrion. Isocitrate dehydrogenase NAD (EC 1.1.1.286, 1.1.1.41), encoded by YALI0E05137g and YALI0D06303g.
- H + 2_Oxoglutarate + Lipoamide <=> CO2 + S_Succinyldihydrolipoamide in the mitochondrion. oxoglutarate dehydrogenase lipoamide (EC 1.2.4.2), encoded by YALI0E33517g and YALI0E16929g.
- Coenzyme_A + S_Succinyldihydrolipoamide => Dihydrolipoamide + Succinyl_CoA in the mitochondrion. oxoglutarate dehydrogenase dihydrolipoamide S succinyltransferase (EC 2.3.1.61), encoded by YALI0E33517g and YALI0E16929g and YALI0D20768g.
- Coenzyme_A + ATP + Succinate <=> ADP + Phosphate + Succinyl_CoA in the mitochondrion. Succinate CoA ligase ADP forming (EC 6.2.1.5), encoded by YALI0D04741g and YALI0E24013g.
- NADP+ + Isocitrate => 2_Oxoglutarate + Nicotinamide adenine dinucleotide phosphate reduced + CO2 in the mitochondrion. Isocitrate dehydrogenase NADP (EC 1.1.1.42), encoded by YALI0F04095g.
- Coenzyme_A + ATP + Itaconate <=> ADP + Phosphate + Itaconyl_CoA in the mitochondrion. Itaconate CoA ligase ADP forming mitochondrial (EC 6.2.1.5), encoded by YALI0E24013g and YALI0D04741g.
- ATP + Coenzyme_A + Citrate => Phosphate + ADP + Oxaloacetate + Acetyl_CoA in the cytoplasm. ATP Citrate Lyase YL, encoded by YALI0E34793g and YALI0D24431g.
- Acetyl_CoA + Oxaloacetate + H2O => H + Coenzyme_A + Citrate in the peroxisome. citrate synthase (EC 2.3.3.1, 2.3.3.16, 2.3.3.3), encoded by YALI0E02684g.
- Isocitrate + NADP+ => 2_Oxoglutarate + CO2 + Nicotinamide adenine dinucleotide phosphate reduced in the peroxisome. Isocitrate dehydrogenase NADP (EC 1.1.1.42), encoded by YALI0F04095g.
- Succinate + Ubiquinone_6 => Ubiquinol_6 + Fumarate in the mitochondrion. succinate dehydrogenase ubiquinone 6 mitochondrial (EC 1.3.5.1), encoded by (YALI0A14784g and YALI0E29667g and YALI0D11374g and YALI0D23397g) or (YALI0E29667g and YALI0D11374g and YALI0D23397g).

Genes: YALI0D09361g, YALI0E14949g, YALI0E33517g, YALI0E16929g, YALI0D20768g, YALI0E00638g, YALI0E02684g, YALI0E05137g, YALI0D06303g, YALI0F04095g, YALI0E34793g, YALI0D24431g, YALI0E24013g, YALI0D04741g, YALI0A14784g, YALI0E29667g, YALI0D11374g, YALI0D23397g